L-methionine biosynthesis via salvage pathway in Paraburkholderia largidicola

Class: Amino-acid biosynthesis. Proteins placed by automatic annotation (unreviewed entries).

Sub-pathway: L-methionine from S-methyl-5-thio-alpha-D-ribose 1-phosphate
Step 1 of 6: S-methyl-5-thioribose-1-phosphate isomerase (EC 5.3.1.23). Genes: mtnA1 (PPGU16_43560, A0A7I8BSK8)
  5-(methylsulfanyl)-alpha-D-ribose 1-phosphate = 5-(methylsulfanyl)-D-ribulose 1-phosphate [RHEA:19989]
  5-deoxy-alpha-D-ribose 1-phosphate = 5-deoxy-D-ribulose 1-phosphate [RHEA:61296]

Not placed at a step:
Other members. Genes: PPGU16_10120 (A0A7I8BHI8)
